Organism: Zoysia japonica ssp. nagirizaki
Source: MapMan bin assignment (PLAZA 5.0)

Genes assigned to this bin (3):
- Zjn_sc00007.1.g06200.1.sm.mkhc
- Zjn_sc00093.1.g01340.1.am.mkhc
- Zjn_sc00206.1.g00050.1.sm.mkhc

MapMan bin: Cell wall organisation > pectin > rhamnogalacturonan I > biosynthesis > rhamnosyltransferase
Identifier: 21.3.2.1.1
Parent bin: Cell wall organisation > pectin > rhamnogalacturonan I > biosynthesis
